One subsystem of Gut microbiome atlas model msp_0863, a genome-scale metabolic model of unclassified Lachnospiraceae (metagenomic species pangenome msp_0863): 3 reactions.
The model file names no subsystems; reactions are grouped by the subsystem or pathway that their identifiers have in BiGG, VMH, KEGG or MetaCyc, so a group may be only a fragment of its pathway.

reaction | equation | compartment | EC | gene rule | PMID
rxn07679 | H2O + trans-2-Enoyl-OPC8-CoA => 3-Hydroxy-OPC8-CoA | cytosol | 4.2.1.17, 4.2.1.74 | - | -
rxn07683 | H2O + trans-2-Enoyl-OPC6-CoA => 3-Hydroxy-OPC6-CoA | cytosol | 4.2.1.17, 4.2.1.74 | - | -
rxn07687 | H2O + trans-2-Enoyl-OPC4-CoA => 3-Hydroxy-OPC4-CoA | cytosol | 4.2.1.17, 4.2.1.74 | - | -

Subsystem: alpha-Linolenic acid metabolism